Organism: Setaria viridis
Source: MapMan bin assignment (PLAZA 5.0)

Genes assigned to this bin (1):
- LOC117857991 (vacuolar protein sorting-associated protein 28 homolog 1)

MapMan bin: Vesicle trafficking > endocytic trafficking > ESCRT-mediated sorting > ESCRT-I complex > component VPS28
Identifier: 22.4.1.1.2
Parent bin: Vesicle trafficking > endocytic trafficking > ESCRT-mediated sorting > ESCRT-I complex
